Clusters of the STRING functional association network
Organism: Clostridium tyrobutyricum

NAD biosynthetic process, and RutC-like superfamily: rluD_2, yabJ, AND85687.1, nadD, obg
Mixed, incl. Actin, and MPN domain: ftsI, AND85708.1, mreC, mreB, AND85711.1, yhdE
Mixed, incl. Cell division protein FtsA, and Amidohydrolase: spoVB_2, rluC, yxeP_2, ftsA_2, AND85000.1
D-Alanine metabolism, and Cyclophilin-like domain superfamily: dat, lrp, dat_2, AND84631.1, AND84632.1, pxpA, alr_1, kipI, kipA, alr
Cyclophilin-like domain superfamily, and Glutathione metabolism: AND84631.1, AND84632.1, pxpA, kipI, kipA
Mixed, incl. Phosphate ion transport, and Ribosome biogenesis: tcdA, rluB, rpiR_1, AND84796.1, cmk, AND85088.1, thiN, rsgA, prkC, stp_4, rlmN, rsmB, AND85096.1, fmt, def1, priA, coaBC, gmk, AND85103.1, AND85104.1, der, AND85108.1, pitA, AND85110.1, phoU, pstB, pstA, pstC, pstS, phoR, phoP_1, yfiH, coaBC_1, coaX
Mixed, incl. Phosphate ion transport, and Coenzyme A metabolic process: AND85088.1, thiN, rsgA, prkC, stp_4, rlmN, rsmB, AND85096.1, fmt, def1, priA, coaBC, gmk, AND85103.1, AND85104.1, AND85108.1, pitA, AND85110.1, phoU, pstB, pstA, pstC, pstS, phoR, phoP_1, yfiH, coaBC_1, coaX
Mixed, incl. Coenzyme A metabolic process, and rRNA methyltransferase activity: AND85088.1, thiN, rsgA, prkC, stp_4, rlmN, rsmB, AND85096.1, fmt, def1, priA, coaBC, gmk, AND85103.1, AND85104.1, coaBC_1, coaX
Mixed, incl. rRNA methyltransferase activity, and PASTA domain: thiN, rsgA, prkC, stp_4, rlmN, rsmB, AND85096.1, fmt, def1, priA
rRNA methyltransferase activity, and PASTA domain: prkC, stp_4, rlmN, rsmB, fmt
Ribosome: rpmE, infC, rpmI, rplT, rpsO, rpsB, rplS, rpsP, rpmF, rpmB, efp, rpsU, rpsT, rpmA, rplU, rpsI, rplM, rplQ, rpoA, rpsD, rpsK, rpsM, rpmJ, infA, secY, rplO, rpmD, rpsE, rplR, rplF, rpsH, rpsN, rplE, rplX, rplN, rpsQ, rpmC, rplP, rpsC, rplV, rpsS, rplB, rplW, rplD, rplC, rpsJ, tuf, fus, rpsG, rpsL, rplL, rplJ, rplA, rplK, nusG, rpmG, rplI, rpsR, rpsF
Phosphate ion transport, and PDZ domain 6: AND85108.1, pitA, AND85110.1, phoU, pstB, pstA, pstC, pstS, phoR, phoP_1, yfiH
Phosphate ion transport: phoU, pstB, pstA, pstC, pstS
